Lipid metabolism > fatty acid biosynthesis > plastidial fatty acid synthase (ptFAS) system > termination of fatty acid chains > palmitoyl-ACP thioesterase (FATB)
Olea europaea, MapMan bin assignment (PLAZA 5.0)

Identifier: 5.1.4.7.2
Parent bin: Lipid metabolism > fatty acid biosynthesis > plastidial fatty acid synthase (ptFAS) system > termination of fatty acid chains

Genes assigned to this bin (4):
Oeu018250.1 Oeu025419.1 Oeu048664.2 Oeu048666.1
